Thiamine biosynthesis in Croceicoccus marinus E4A9

Genome GCF_001661675.2 (Alphaproteobacteria); 7 of 11 orthologous groups present.

- ThiC, 4-amino-2-methyl-5-hydroxymethylpyrimidine (HMP) synthase ThiC (COG0422; EC 4.1.99.17): A9D14_RS09285 (WP_066845606.1, 626 aa)
- ThiD, Hydroxymethylpyrimidine/phosphomethylpyrimidine kinase (COG0351; EC 2.7.1.49;EC 2.7.4.7): A9D14_RS10850 (WP_066846283.1, 249 aa)
- ThiS, Sulfur carrier protein ThiS (COG2104): A9D14_RS13310 (WP_083987929.1, 342 aa)
- ThiE, Thiamine monophosphate synthase (COG0352; EC 2.5.1.3): A9D14_RS05115 (WP_066843563.1, 213 aa), A9D14_RS11925 (WP_066849089.1, 177 aa)
- ThiG, Thiazole synthase ThiGH, ThiG subunit (COG2022; EC 2.8.1.10): A9D14_RS13310 (WP_083987929.1, 342 aa)
- ThiH, 2-iminoacetate synthase ThiH (COG1060; EC 4.1.99.19): A9D14_RS14750 (WP_066849552.1, 770 aa)
- ThiL, Thiamine monophosphate kinase (COG0611; EC 2.7.4.16): A9D14_RS01690 (WP_066842401.1, 304 aa)
Not found in this genome: ThiI (COG0301), ThiM (COG2145), ThiN (COG1564), ThiR (COG1992)
